GMP biosynthesis in Polaribacter vadi

Class: Purine metabolism. Proteins placed by automatic annotation (unreviewed entries).

Sub-pathway: GMP from XMP (L-Gln route)
Step 1 of 1: GMP synthase (glutamine-hydrolyzing) (EC 6.3.5.2). Genes: guaA (LPB3_06390, A0A1B8TZL2)
  XMP + L-glutamine + ATP + H2O = GMP + L-glutamate + AMP + diphosphate + 2 H(+) [RHEA:11680]
